# Plant organogenesis > flower formation > floral meristem identity > transcriptional regulator *(AP1/CAL/FUL)

Organism: Solanum tuberosum
Source: MapMan bin assignment (Mercator4 v7, UniTato)

Genes assigned to this bin (6):
FUL2 Soltu.DM.02G009110 Soltu.DM.02G030580 Soltu.DM.03G028960 Soltu.DM.06G025430 Sotub03g028370

Identifier: 29.5.4.4
Parent bin: Plant organogenesis > flower formation > floral meristem identity
